Gluconeogenesis in archaeon bin779

Genome GCA_020355185.1 (Other_Archaea); 3 of 6 orthologous groups present.

- PpsA, Phosphoenolpyruvate synthase/pyruvate phosphate dikinase (COG0574; EC 2.7.9.1;EC 2.7.9.2): JSV92_01335 (UCG95675.1, 113 aa), JSV92_01655 (UCG95735.1, 420 aa), JSV92_01725 (UCG95749.1, 399 aa)
  pyruvate + phosphate + ATP = phosphoenolpyruvate + AMP + diphosphate + H(+); pyruvate + ATP + H2O = phosphoenolpyruvate + AMP + phosphate + 2 H(+)
- PckA, Phosphoenolpyruvate carboxykinase, ATP-dependent (COG1866; EC 4.1.1.49): JSV92_01995 (UCG95802.1, 582 aa)
  oxaloacetate + ATP = phosphoenolpyruvate + ADP + CO2
- SuhB, Archaeal fructose-1,6-bisphosphatase (COG0483; EC 3.1.3.11): JSV92_00835 (UCG95578.1, 328 aa)
  beta-D-fructose 1,6-bisphosphate + H2O = beta-D-fructose 6-phosphate + phosphate
Not found in this genome: PckG (COG1274), Fbp (COG0158), FbpC (COG3855)
